Pathway: Porphyrin metabolism - Microcella alkaliphila
KEGG pathway malk00860
Organism: Microcella alkaliphila (Prokaryotes > Bacteria > Actinomycetota > Microcella)
Derived from the reference map by orthology, which does not show that the pathway is active here.
Class: Metabolism > Metabolism of cofactors and vitamins

Porphyrins are a group of chemical compounds with the backbone ring structure consisting of four linked pyrrole units. Metal complexes of porphyrins, as well as those of corrinoids with the one-carbon shorter ring structure, play important biological roles. They include iron-containing heme, magnesium-containing chlorophyll, nickel-containing coenzyme F430 and cobalt-containing cobamide (such as vitamin B12 coenzyme) as shown in this map.

## Heme biosynthesis, plants and bacteria, glutamate => heme (module M00121, partly present)
Step 1: L-Glutamate => L-Glutamyl-tRNA(Glu). tRNA(Glu) + L-Glutamate + ATP <=> L-Glutamyl-tRNA(Glu) + Diphosphate + AMP (R05578, EC 6.1.1.17). Catalysed by glutamyl-tRNA synthetase: MalAC0309_0923.
Step 2: L-Glutamyl-tRNA(Glu) => (S)-4-Amino-5-oxopentanoate. L-Glutamyl-tRNA(Glu) + NADPH + H+ <=> (S)-4-Amino-5-oxopentanoate + tRNA(Glu) + NADP+ (R04109, EC 1.2.1.70). Catalysed by glutamyl-tRNA reductase: hemA (MalAC0309_0264).
Step 3: (S)-4-Amino-5-oxopentanoate => 5-Aminolevulinate. 5-Aminolevulinate <=> (S)-4-Amino-5-oxopentanoate (R02272, EC 5.4.3.8). Catalysed by glutamate-1-semialdehyde 2,1-aminomutase: MalAC0309_0271.
Step 4: 5-Aminolevulinate => Porphobilinogen. 2 5-Aminolevulinate <=> Porphobilinogen + 2 H2O (R00036, EC 4.2.1.24). Catalysed by porphobilinogen synthase: hemB (MalAC0309_0270).
Step 5: Porphobilinogen => Hydroxymethylbilane. 4 Porphobilinogen + H2O <=> Hydroxymethylbilane + 4 Ammonia (R00084, EC 2.5.1.61). Catalysed by hydroxymethylbilane synthase: MalAC0309_0269.
Step 6: Hydroxymethylbilane => Uroporphyrinogen III. Hydroxymethylbilane <=> Uroporphyrinogen III + H2O (R03165, EC 4.2.1.75). Catalysed by uroporphyrinogen-III synthase: MalAC0309_0282.
Step 7: Uroporphyrinogen III => Coproporphyrinogen III. Uroporphyrinogen III <=> Coproporphyrinogen III + 4 CO2 (R03197, EC 4.1.1.37). Catalysed by uroporphyrinogen decarboxylase: hemE (MalAC0309_0265).
Step 8: Coproporphyrinogen III => Protoporphyrinogen IX. Reaction R03220 or R06895. No gene is listed for this step.
Step 9: Protoporphyrinogen IX => Protoporphyrin. Protoporphyrinogen IX + 3 Oxygen <=> Protoporphyrin + 3 Hydrogen peroxide (R03222, EC 1.3.3.4). Catalysed by protoporphyrinogen/coproporphyrinogen III oxidase: MalAC0309_0266.
Step 10: Protoporphyrin => Heme. Protoporphyrin + Fe2+ <=> Heme + 2 H+ (R00310, EC 4.98.1.1). Catalysed by protoporphyrin/coproporphyrin ferrochelatase: hemH (MalAC0309_0268).

## Heme biosynthesis, bacteria, glutamyl-tRNA => coproporphyrin III => heme (module M00926, partly present)
Step 1: L-Glutamyl-tRNA(Glu) => (S)-4-Amino-5-oxopentanoate. Reaction R04109 (hemA), as in step 2 of module M00121.
Step 2: (S)-4-Amino-5-oxopentanoate => 5-Aminolevulinate. Reaction R02272 (MalAC0309_0271), as in step 3 of module M00121.
Step 3: 5-Aminolevulinate => Porphobilinogen. Reaction R00036 (hemB), as in step 4 of module M00121.
Step 4: Porphobilinogen => Hydroxymethylbilane. Reaction R00084 (MalAC0309_0269), as in step 5 of module M00121.
Step 5: Hydroxymethylbilane => Uroporphyrinogen III. Reaction R03165 (MalAC0309_0282), as in step 6 of module M00121.
Step 6: Uroporphyrinogen III => Coproporphyrinogen III. Reaction R03197 (hemE), as in step 7 of module M00121.
Step 7: Coproporphyrinogen III => Coproporphyrin III. Coproporphyrinogen III + 3 Oxygen <=> Coproporphyrin III + 3 Hydrogen peroxide (R04178, EC 1.3.3.15). Catalysed by protoporphyrinogen/coproporphyrinogen III oxidase: MalAC0309_0266.
Step 8: Coproporphyrin III => Fe-coproporphyrin III. Fe-coproporphyrin III + 2 H+ <=> Coproporphyrin III + Fe2+ (R11329, EC 4.99.1.9). Catalysed by protoporphyrin/coproporphyrin ferrochelatase: hemH.
Step 9: Fe-coproporphyrin III => Heme. Reaction R11522. No gene is listed for this step.

## Further reactions
  Uroporphyrinogen I => Coproporphyrinogen I. Uroporphyrinogen I <=> Coproporphyrinogen I + 4 CO2 (R04972, EC 4.1.1.37). Catalysed by uroporphyrinogen decarboxylase: hemE.
  Heme => Heme O. Heme + H2O + trans,trans-Farnesyl diphosphate <=> Heme O + Diphosphate (R07411, EC 2.5.1.141). Catalysed by heme o synthase: ctaB (MalAC0309_1481).
  Heme O => Heme A. Heme O + H2O + 2 Acceptor <=> Heme A + 2 Reduced acceptor (R07412, EC 1.17.99.9). Catalysed by heme a synthase: ctaA (MalAC0309_1482).
  Heme => Biliverdin + Fe2+. Heme + 6 Reduced ferredoxin + 3 Oxygen + 6 H+ <=> Biliverdin + Fe2+ + CO + 6 Oxidized ferredoxin + 3 H2O (R11579, EC 1.14.15.20). Catalysed by heme oxygenase (biliverdin-producing, ferredoxin): hmuO (MalAC0309_0627).
